Paraburkholderia_fungorum_MAG_07_testmultiplegenomes (TheMEMOLab/SalmonMicrobialGenomeAtlas_SMGA): Riboflavin metabolism
Organism: Paraburkholderia fungorum
10 reactions and 10 genes.
The model file names no subsystems; reactions are grouped by the subsystem or pathway that their identifiers have in BiGG, VMH, KEGG or MetaCyc, so a group may be only a fragment of its pathway.

- H2O + FAD <-> 2 H+ + AMP + FMN in the cytosol. FAD nucleotidohydrolase (EC 3.6.1.18, 3.6.1.9), encoded by Paraburkholderia_fungorum_MAG_07__testmultiplegenomes.RAST.CDS.1470 or Paraburkholderia_fungorum_MAG_07__testmultiplegenomes.RAST.CDS.1470.
- ATP + FMN -> Diphosphate + FAD in the cytosol. ATP FMN adenylyltransferase (EC 2.7.7.2), encoded by Paraburkholderia_fungorum_MAG_07__testmultiplegenomes.RAST.CDS.7040.
- ATP + Riboflavin <-> H+ + ADP + FMN in the cytosol. ATP riboflavin 5 phosphotransferase (EC 2.7.1.26), encoded by Paraburkholderia_fungorum_MAG_07__testmultiplegenomes.RAST.CDS.7040.
- 3 H2O + GTP -> 3 H+ + Diphosphate + Formate + 2 5 Diamino 6 hydroxy 4 5 phosphoribosylamino pyrimidine in the cytosol. GTP 7 8 8 9 dihydrolase diphosphate forming (EC 3.5.4.25), encoded by Paraburkholderia_fungorum_MAG_07__testmultiplegenomes.RAST.CDS.3381 or Paraburkholderia_fungorum_MAG_07__testmultiplegenomes.RAST.CDS.7125 or Paraburkholderia_fungorum_MAG_07__testmultiplegenomes.RAST.CDS.8807 or Paraburkholderia_fungorum_MAG_07__testmultiplegenomes.RAST.CDS.2113.
- H2O + H+ + 2 5 Diamino 6 hydroxy 4 5 phosphoribosylamino pyrimidine -> Ammonium + 5-Amino-6-(5'-phosphoribosylamino)uracil in the cytosol. 2 5 Diamino 6 hydroxy 4 5 phosphoribosylamino pyrimidine 2 aminohydrolase (EC 3.5.4.26), encoded by Paraburkholderia_fungorum_MAG_07__testmultiplegenomes.RAST.CDS.7128.
- NADP+ + 5-Amino-6-(5'-phosphoribitylamino)uracil <-> H+ + NADPH + 5-Amino-6-(5'-phosphoribosylamino)uracil in the cytosol. 5 amino 6 5 phosphoribitylaminouracil NADP plus 1 oxidoreductase (EC 1.1.1.193), encoded by Paraburkholderia_fungorum_MAG_07__testmultiplegenomes.RAST.CDS.7128.
- D-Ribulose 5-phosphate -> H+ + Formate + 3,4-dihydroxy-2-butanone 4-phosphate in the cytosol. D ribulose 5 phosphate formate lyase L 3 4 dihydroxybutan 2 one 4 phosphate forming (EC 4.1.99.12), encoded by Paraburkholderia_fungorum_MAG_07__testmultiplegenomes.RAST.CDS.3381 or Paraburkholderia_fungorum_MAG_07__testmultiplegenomes.RAST.CDS.7125 or Paraburkholderia_fungorum_MAG_07__testmultiplegenomes.RAST.CDS.6379 or Paraburkholderia_fungorum_MAG_07__testmultiplegenomes.RAST.CDS.2113.
- 4-(1-D-Ribitylamino)-5-aminouracil + 3,4-dihydroxy-2-butanone 4-phosphate -> 2 H2O + H+ + Phosphate + 6,7-Dimethyl-8-(1-D-ribityl)lumazine in the cytosol. 5 amino 6 D ribitylaminouracil butanedionetransferase (EC 2.5.1.78), encoded by Paraburkholderia_fungorum_MAG_07__testmultiplegenomes.RAST.CDS.7124.
- H+ + 2 6,7-Dimethyl-8-(1-D-ribityl)lumazine -> Riboflavin + 4-(1-D-Ribitylamino)-5-aminouracil in the cytosol. 6 7 Dimethyl 8 1 D ribityllumazine 6 7 dimethyl 8 1 D ribityllumazine 2 3 butanediyltransferase (EC 2.5.1.9), encoded by Paraburkholderia_fungorum_MAG_07__testmultiplegenomes.RAST.CDS.7127.
- H2O + H+ + 2,5-diamino-6-ribitylamino-4(3H)-pyrimidinone 5'-phosphate -> Ammonium + 5-Amino-6-(5'-phosphoribitylamino)uracil in the cytosol. 2 5 diamino 6 ribitylamino 43H pyrimidinone 5 phosphate deaminase (EC 3.5.4.-), encoded by Paraburkholderia_fungorum_MAG_07__testmultiplegenomes.RAST.CDS.7128.

Genes: Paraburkholderia_fungorum_MAG_07__testmultiplegenomes.RAST.CDS.7127, Paraburkholderia_fungorum_MAG_07__testmultiplegenomes.RAST.CDS.1470, Paraburkholderia_fungorum_MAG_07__testmultiplegenomes.RAST.CDS.7040, Paraburkholderia_fungorum_MAG_07__testmultiplegenomes.RAST.CDS.3381, Paraburkholderia_fungorum_MAG_07__testmultiplegenomes.RAST.CDS.7125, Paraburkholderia_fungorum_MAG_07__testmultiplegenomes.RAST.CDS.8807, Paraburkholderia_fungorum_MAG_07__testmultiplegenomes.RAST.CDS.2113, Paraburkholderia_fungorum_MAG_07__testmultiplegenomes.RAST.CDS.7128, Paraburkholderia_fungorum_MAG_07__testmultiplegenomes.RAST.CDS.7124, Paraburkholderia_fungorum_MAG_07__testmultiplegenomes.RAST.CDS.6379